Regulon: L484_019274 targets
Species: Morus notabilis
Database: PlantRegMap
Method: promoter motif matches that lie in conserved elements or pass the FunTFBS conservation filter

Targets with a functional binding site (FunTFBS) (60):
hypothetical, L484_001145, L484_001385, L484_002906, L484_003756, L484_004138, L484_004191, L484_004745, L484_006953, L484_006964, L484_007369, L484_007480, L484_007518, L484_007883, L484_008027, L484_008053, L484_008886, L484_009739, L484_010043, L484_010254, L484_010456, L484_010704, L484_011307, L484_011725, L484_011805,
L484_011835, L484_012303, L484_015122, L484_015124, L484_015382, L484_015717, L484_016241, L484_017309, L484_017686, L484_017794, L484_017876, L484_018673, L484_019059, L484_019398, L484_020786, L484_021625, L484_022210, L484_022340, L484_022756, L484_022871, L484_023752, L484_023939, L484_024291, L484_024855, L484_024876,
L484_025161, L484_025181, L484_025356, L484_025518, L484_025803, L484_026751, L484_026863, L484_027914, L484_027974, TMV

Targets with a motif in a conserved element (148):
ADP-ribosylation, L484_000978, L484_001538, L484_001672, L484_001780, L484_001795, L484_001978, L484_001997, L484_002107, L484_003012, L484_003253, L484_003384, L484_004192, L484_004480, L484_005111, L484_005243, L484_005656, L484_005794, L484_005848, L484_006168, L484_006187, L484_006246, L484_006312, L484_006415, L484_006442,
L484_006729, L484_006809, L484_006821, L484_006911, L484_007102, L484_007471, L484_007479, L484_007825, L484_008182, L484_008359, L484_008534, L484_009060, L484_009156, L484_009275, L484_009773, L484_009834, L484_009946, L484_010575, L484_010762, L484_010930, L484_011188, L484_011276, L484_011319, L484_011656, L484_011758,
L484_011854, L484_012163, L484_012319, L484_012521, L484_012718, L484_012719, L484_012839, L484_012931, L484_013129, L484_013202, L484_013233, L484_014355, L484_014374, L484_014566, L484_014625, L484_014658, L484_014705, L484_014882, L484_014913, L484_014953, L484_015067, L484_015685, L484_015713, L484_015738, L484_015779,
L484_015865, L484_015951, L484_016090, L484_016282, L484_016360, L484_016490, L484_016501, L484_016506, L484_016591, L484_016734, L484_017187, L484_017725, L484_017764, L484_017801, L484_018287, L484_018377, L484_018414, L484_018619, L484_018665, L484_018799, L484_018928, L484_019246, L484_019265, L484_019505, L484_019751,
L484_019790, L484_019948, L484_020002, L484_020451, L484_021544, L484_021578, L484_021766, L484_021914, L484_022007, L484_022136, L484_022216, L484_022257, L484_022294, L484_022344, L484_022360, L484_022570, L484_022798, L484_022918, L484_023131, L484_023195, L484_023449, L484_023450, L484_023576, L484_023711, L484_023986,
L484_024266, L484_024701, L484_025014, L484_025063, L484_025080, L484_025116, L484_025560, L484_025691, L484_025872, L484_025971, L484_026086, L484_026300, L484_026386, L484_026445, L484_026617, L484_027384, L484_027394, L484_027560, L484_027763, L484_027847, L484_027908, L484_028055, MATE
